A KEGG organism pathway
Organism: Yersinia enterocolitica FORC_002 (Prokaryotes > Bacteria > Enterobacteria > Yersinia)
Projected from a reference pathway through KEGG orthologs, so not all of it need apply to this organism.

## Reaction sequence 1
Step 1: L-Glutamate => N-Acetyl-L-glutamate. Acetyl-CoA + L-Glutamate <=> CoA + N-Acetyl-L-glutamate (R00259, EC 2.3.1.1). Catalysed by amino-acid N-acetyltransferase: FORC2_0844.
Step 2: N-Acetyl-L-glutamate => N-Acetyl-L-glutamate 5-phosphate. ATP + N-Acetyl-L-glutamate <=> ADP + N-Acetyl-L-glutamate 5-phosphate (R02649, EC 2.7.2.8). Catalysed by acetylglutamate kinase: FORC2_3981.
Step 3: N-Acetyl-L-glutamate 5-phosphate => N-Acetyl-L-glutamate 5-semialdehyde. N-Acetyl-L-glutamate 5-semialdehyde + Orthophosphate + NADP+ <=> N-Acetyl-L-glutamate 5-phosphate + NADPH + H+ (R03443, EC 1.2.1.38). Catalysed by N-acetyl-gamma-glutamyl-phosphate reductase: FORC2_3982.
Step 4: N-Acetyl-L-glutamate 5-semialdehyde => N-Acetylornithine. N-Acetylornithine + 2-Oxoglutarate <=> N-Acetyl-L-glutamate 5-semialdehyde + L-Glutamate (R02283, EC 2.6.1.11). Catalysed by acetylornithine/N-succinyldiaminopimelate aminotransferase: FORC2_0237.
Step 5: N-Acetylornithine => L-Ornithine. N-Acetylornithine + H2O <=> Acetate + L-Ornithine (R00669, EC 3.5.1.16). Catalysed by acetylornithine deacetylase: FORC2_3983.

## Reaction sequence 2
Step 1: Carbamoyl phosphate + L-Ornithine => L-Citrulline. Carbamoyl phosphate + L-Ornithine <=> Orthophosphate + L-Citrulline (R01398, EC 2.1.3.3). Catalysed by ornithine carbamoyltransferase: FORC2_3597.
Step 2: L-Citrulline + L-Aspartate => N-(L-Arginino)succinate. ATP + L-Citrulline + L-Aspartate <=> AMP + Diphosphate + N-(L-Arginino)succinate (R01954, EC 6.3.4.5). Catalysed by argininosuccinate synthase: FORC2_2657.
Step 3: N-(L-Arginino)succinate => L-Arginine + Fumarate. N-(L-Arginino)succinate <=> Fumarate + L-Arginine (R01086, EC 4.3.2.1). Catalysed by argininosuccinate lyase: FORC2_3980.

## Reaction sequence 3 (genes listed for only part of it)
Step 1: Ammonia => L-Glutamine. ATP + L-Glutamate + Ammonia <=> ADP + Orthophosphate + L-Glutamine (R00253, EC 6.3.1.2). Catalysed by glutamine synthetase: FORC2_4067.
Step 2: L-Glutamine => Carbamoyl phosphate. 2 ATP + L-Glutamine + HCO3- + H2O <=> 2 ADP + Orthophosphate + L-Glutamate + Carbamoyl phosphate (R00575, EC 6.3.5.5). Catalysed by carbamoyl-phosphate synthase large subunit: FORC2_3474; carbamoyl-phosphate synthase small subunit: FORC2_3475.
Step 3: Carbamoyl phosphate => L-Citrulline. Reaction R01398 (FORC2_3597), as in step 1 of reaction sequence 2.
Step 4: L-Citrulline => N-(L-Arginino)succinate. Reaction R01954 (FORC2_2657), as in step 2 of reaction sequence 2.
Step 5: N-(L-Arginino)succinate => L-Arginine. Reaction R01086 (FORC2_3980), as in step 3 of reaction sequence 2.
Step 6: L-Arginine => CO2 + Ammonia. Reaction R13308. No gene is listed for this step.

## Further reactions
* N-Acetyl-L-citrulline => L-Citrulline. N-Acetyl-L-citrulline + H2O <=> Acetate + L-Citrulline (R09107, EC 3.5.1.16). Catalysed by acetylornithine deacetylase: FORC2_3983.
* L-Glutamate <=> Ammonia. L-Glutamate + NADP+ + H2O <=> 2-Oxoglutarate + Ammonia + NADPH + H+ (R00248, EC 1.4.1.4). Catalysed by glutamate dehydrogenase (NADP+): FORC2_0143.
* L-Arginine <=> L-Citrulline. L-Arginine + H2O <=> L-Citrulline + Ammonia (R00552, EC 3.5.3.6). Catalysed by arginine deiminase: FORC2_3555.
* L-Glutamine => Ammonia. L-Glutamine + H2O <=> L-Glutamate + Ammonia (R00256, EC 3.5.1.2, 6.3.5.5). Catalysed by glutaminase: FORC2_0526, FORC2_0702, FORC2_2348; carbamoyl-phosphate synthase large subunit: FORC2_3474; carbamoyl-phosphate synthase small subunit: FORC2_3475.
* Urea => Ammonia + HCO3-. Urea + 2 H2O <=> HCO3- + 2 Ammonia (R13420, EC 3.5.1.5). Catalysed by urease subunit alpha: FORC2_0956; urease subunit beta: FORC2_0955; urease subunit gamma: FORC2_0954.
* 2-Oxoglutarate => L-Glutamate. L-Alanine + 2-Oxoglutarate <=> Pyruvate + L-Glutamate (R00258, EC 2.6.1.2). Catalysed by alanine-synthesizing transaminase: FORC2_1388.
* 2-Oxoglutarate => L-Glutamate. L-Aspartate + 2-Oxoglutarate <=> Oxaloacetate + L-Glutamate (R00355, EC 2.6.1.1). Catalysed by aspartate aminotransferase: FORC2_1589.

## Compounds on the reference map, across all species
CO2; Ammonia; L-Glutamate; 2-Oxoglutarate; L-Aspartate; L-Arginine; L-Glutamine; L-Ornithine; Urea; Fumarate; Carbamoyl phosphate; HCO3-; L-Citrulline; N-Acetylornithine; N-Acetyl-L-glutamate; Urea-1-carboxylate; N-Acetyl-L-glutamate 5-semialdehyde; N-(L-Arginino)succinate; N-Acetyl-L-glutamate 5-phosphate; N-Acetyl-L-citrulline; LysW-L-glutamate; LysW-L-glutamyl 5-phosphate; LysW-L-glutamate 5-semialdehyde; LysW-L-ornithine

This pathway is Arginine biosynthesis - Yersinia enterocolitica FORC_002.
KEGG pathway yef00220
Class: Metabolism > Amino acid metabolism

## Modules complete in this genome
* Ornithine biosynthesis, glutamate => ornithine (M00028)
* Arginine biosynthesis, ornithine => arginine (M00844)

## Related pathways
* Citrate cycle (TCA cycle); Pyrimidine metabolism; Alanine, aspartate and glutamate metabolism; Arginine and proline metabolism; D-Amino acid metabolism; Nitrogen metabolism
